Organism: Amborella trichopoda

Inferred computationally, by protein orthology, from the curated rice pathway; names of forms and residue numbers follow that pathway's proteins.

Steps, following the curated links (steps without a link are placed after those that make their inputs):

1. UDP-N-acetylmuramoylalanine--D-glutamate ligase
Reaction: UDP-N-acetylmuramoyl-L-alanine + D-Glu + ATP => UDP-N-acetylmuramoyl-L-alanyl-D-glutamate + Pi + ADP
Takes place in: cytosol
Catalyst: MURE, UDP-N-acetylmuramoylalanine-D-glutamate ligase activity (EC 6.3.2.9)
Where:
  D-Glu = D-glutamic acid
  UDP-N-acetylmuramoyl-L-alanyl-D-glutamate = UDP-N-acetylmuramoyl-L-alanyl-D-glutamic acid
Next: step 2

2. UDP-N-acetylmuramoylalanyl-D-glutamate--2,6-diaminopimelate ligase
Reaction: UDP-N-acetylmuramoyl-L-alanyl-D-glutamate + meso-diaminopimelate + ATP => UDP-N-acetylmuramoyl-L-alanyl-D-glutamyl-meso-2,6-diaminoheptanedioate + Pi + ADP
Takes place in: cytosol
Catalyst: MURE, UDP-N-acetylmuramoylalanine-D-glutamate ligase activity (EC 6.3.2.9)
Where:
  meso-diaminopimelate = meso-2,6-diaminopimelic acid
  UDP-N-acetylmuramoyl-L-alanyl-D-glutamyl-meso-2,6-diaminoheptanedioate = UDP-N-acetylmuramoyl-L-alanyl-D-gamma-glutamyl-meso-2,6-diaminoheptanedioic acid
Next: step 4

3. D-alanine--D-alanine ligase
Reaction: 2 D-Ala [cytosol] + ATP [cytosol] => D-alanyl-D-alanine [cytoplasm] + Pi [cytosol] + ADP [cytosol]
Catalyst: D-alanine--D-alanine ligase [cytosol], D-alanine-D-alanine ligase activity (EC 6.3.2.4)
Where:
  D-Ala = D-alanine
  D-alanine--D-alanine ligase = any of LOC18438490, LOC18433537
Next: step 4

4. UDP-N-acetylmuramoylalanyl-D-glutamyl-2,6-diaminopimelate--D-alanyl- D-alanine ligase
Reaction: UDP-N-acetylmuramoyl-L-alanyl-D-glutamyl-meso-2,6-diaminoheptanedioate [cytosol] + D-alanyl-D-alanine [cytoplasm] + ATP [cytosol] => a UDP-N-acetylmuramoyl-pentapeptide [cytosol] + Pi [cytosol] + ADP [cytosol]
Catalyst: MURE [cytosol], UDP-N-acetylmuramoylalanine-D-glutamate ligase activity (EC 6.3.2.9)

5. UDP-N-acetylglucosamine 1-carboxyvinyltransferase
Reaction: UDP-GlcNAc + PEP => UDP-GlcNAc-enolpyruvate + Pi
Takes place in: cytosol
Catalyst: LOC18440781, UDP-N-acetylglucosamine 1-carboxyvinyltransferase activity (EC 2.5.1.7)
Where:
  UDP-GlcNAc = UDP-N-acetyl-alpha-D-glucosamine(2-)
  PEP = phosphonatoenolpyruvate
  UDP-GlcNAc-enolpyruvate = UDP-N-acetyl-3-O-(1-carboxyvinyl)-D-glucosamine

Members (4): LOC18433537, LOC18438490, LOC18440781, MURE

Name of the pathway: Peptidoglycan biosynthesis I
Plant Reactome R-ATR-1119436

Parent pathway: Carbohydrate metabolism